Vitamins and Cofactor Biosynthesis in Antarctobacter heliothermus DSM 11445
Subsystem of EMBL GEMs Antarctobacter heliothermus DSM 11445, a genome-scale metabolic model of Antarctobacter heliothermus DSM 11445. It holds 4 reactions and 4 genes.
The model file names no subsystems; reactions are grouped by the subsystem or pathway that their identifiers have in BiGG, VMH, KEGG or MetaCyc, so a group may be only a fragment of its pathway.

1. Acyl Carrier Protein Synthase (ACPS), EC 3.6.1.-
   CoA + H2O -> 2 H+ + Pantetheine 4'-phosphate + Adenosine 3',5'-bisphosphate  (cytosol)
   Genes: WP_089276434.1

2. Oxygen Independent coproporphyrinogen-III oxidase (CPPPGOAN2)
   2 S-Adenosyl-L-methionine + Coproporphyrinogen III + 2 NADPH + 2 Ferredoxin (oxidized form 4:2) -> 2 CO2 + 2 5'-Deoxyadenosine + 2 H+ + 2 L-Methionine + 2 NADP+ + Protoporphyrinogen IX + 2 Ferredoxin (reduced form 4:2)  (cytosol)
   Genes: WP_089276452.1

3. 5,10-methylenetetrahydrofolate reductase (FADH2) (MTHFR), EC 1.7.99.5
   FADH2 + H+ + 5,10-Methylenetetrahydrofolate -> 5-Methyltetrahydrofolate + FAD  (cytosol)
   Genes: WP_089275931.1

4. Phosphopantothenate-cysteine ligase (PPNCL), EC 6.3.2.5
   D-4'-Phosphopantothenate + CTP + L-Cysteine -> N-((R)-4-Phosphopantothenoyl)-L-cysteine + CDP + H+ + Phosphate  (cytosol)
   Genes: WP_089276603.1

Genes: WP_089276434.1, WP_089276452.1, WP_089275931.1, WP_089276603.1